EMBL GEMs Serinicoccus profundi MCCC 1A05965: Alternate Carbon Metabolism
Organism: Serinicoccus profundi MCCC 1A05965
82 reactions and 69 genes.
The model file names no subsystems; reactions are grouped by the subsystem or pathway that their identifiers have in BiGG, VMH, KEGG or MetaCyc, so a group may be only a fragment of its pathway.

- H2O + 2-Hydroxyhepta-2-4-dienedioate => 2,4-Dihydroxyhept-2-enedioate in the cytosol. 2hh24dd hydratase, no gene assigned.
- 2,4-Dihydroxyhept-2-enedioate => Pyruvate + Succinic semialdehyde in the cytosol. 2,4-dihydroxyhept-2-ene-1,7-dioic acid aldolase (EC 4.1.2.52), encoded by WP_081480524.1.
- N-acetylmuramate 6-phosphate + H2O => N-Acetyl-D-glucosamine 6-phosphate + D-Lactate in the cytosol. N-acetylmuramate 6-phosphate hydrolase (EC 4.2.1.126), encoded by WP_081480497.1.
- N-Acetyl-D-glucosamine 6-phosphate + H2O => Acetate + D-Glucosamine 6-phosphate in the cytosol. N-acetylglucosamine-6-phosphate deacetylase (EC 3.5.1.25), encoded by WP_010146970.1.
- D-Glucosamine 6-phosphate + H2O => D-Fructose 6-phosphate + Ammonium in the cytosol. Glucosamine-6-phosphate deaminase (EC 3.5.99.6), encoded by WP_010146960.1 or WP_010148128.1.
- D-Fructose 6-phosphate + H2O => D-Fructose + Phosphate in the cytosol. D-fructose 6-phosphate phosphatase, encoded by WP_010147417.1.
- ATP + D-Fructose => ADP + D-Fructose 6-phosphate + H+ in the cytosol. Hexokinase (D-fructose:ATP) (EC 2.7.1.4), encoded by WP_010148031.1.
- D-Mannose 6-phosphate <=> D-Fructose 6-phosphate in the cytosol. Mannose-6-phosphate isomerase (EC 5.3.1.8), encoded by WP_010146776.1 or WP_010146859.1 or WP_010147867.1.
- N-Acetyl-D-mannosamine 6-phosphate <=> N-Acetyl-D-glucosamine 6-phosphate in the cytosol. N-acetylmannosamine 6-phosphate epimerase (EC 5.1.3.9), no gene assigned.
- H2O + Nicotinamide adenine dinucleotide + Phenylacetaldehyde <=> 2 H+ + Nicotinamide adenine dinucleotide - reduced + Phenylacetic acid in the cytosol. Aldehyde dehydrogenase (phenylacetaldehyde, NAD) (EC 1.2.1.5), encoded by WP_010145994.1.
- ATP + Coenzyme A + Phenylacetic acid => AMP + Phenylacetyl-CoA + Diphosphate in the cytosol. Phenylacetate-CoA ligase (EC 6.2.1.30), encoded by WP_010149338.1.
- H+ + Nicotinamide adenine dinucleotide phosphate - reduced + O2 + Phenylacetyl-CoA => H2O + Nicotinamide adenine dinucleotide phosphate + Ring 1,2-epoxyphenylacetyl-CoA in the cytosol. Ring 1,2-phenylacetyl-CoA epoxidase (NADPH), encoded by WP_010148822.1 and WP_010148824.1 and WP_010148825.1 and WP_010148826.1 and WP_010148827.1.
- Ring 1,2-epoxyphenylacetyl-CoA <=> 2-oxepin-2(3H)-ylideneacetyl-CoA in the cytosol. Ring 1,2-epoxyphenylacetyl-CoA isomerase (oxepin-CoA forming), encoded by WP_010147958.1.
- 2-oxepin-2(3H)-ylideneacetyl-CoA + 2 H2O + Nicotinamide adenine dinucleotide phosphate => 3-oxo-5,6-dehydrosuberyl-CoA + 2 H+ + Nicotinamide adenine dinucleotide phosphate - reduced in the cytosol. Oxepin-CoA hydrolase/ 3-oxo-5,6-dehydrosuberyl-CoA semialdehyde dehydrogenase (NADP+), no gene assigned.
- 3-oxo-5,6-dehydrosuberyl-CoA + Coenzyme A => 2,3-dehydroadipyl-CoA + Acetyl-CoA in the cytosol. 3-oxo-5,6-dehydrosuberyl-CoA thiolase (EC 2.3.1.223), encoded by WP_010147958.1 and WP_010149229.1.
- 2,3-dehydroadipyl-CoA + H2O <=> (3S)-3-Hydroxyadipyl-CoA in the cytosol. 2,3-dehydroadipyl-CoA hydratase (EC 4.2.1.17), no gene assigned.
- (3S)-3-Hydroxyadipyl-CoA + Nicotinamide adenine dinucleotide <=> H+ + Nicotinamide adenine dinucleotide - reduced + 3-Oxoadipyl-CoA in the cytosol. 3-hydroxyadipyl-CoA dehydrogenase (NAD+) (EC 1.1.1.35), encoded by WP_010149334.1.
- Butanal + H2O + Nicotinamide adenine dinucleotide => Butyrate (n-C4:0) + 2 H+ + Nicotinamide adenine dinucleotide - reduced in the cytosol. Aldehyde dehydrogenase (butanal, NAD), encoded by WP_010149181.1.
- Butanal + H2O + Ferredoxin (oxidized form 4:2) <=> Butyrate (n-C4:0) + 3 H+ + Ferredoxin (reduced form 4:2) in the cytosol. Butyraldehyde:ferredoxin oxidoreductase, no gene assigned.
- 2-Oxobutanoate + Coenzyme A + Ferredoxin (oxidized form 4:2) <=> CO2 + H+ + Propanoyl-CoA + Ferredoxin (reduced form 4:2) in the cytosol. Pyruvate synthase, no gene assigned.
- (S)-3-Methyl-2-oxopentanoate + Coenzyme A + Ferredoxin (oxidized form 4:2) <=> CO2 + H+ + 2-Methylbutanoyl-CoA + Ferredoxin (reduced form 4:2) in the cytosol. 3-methyl-2-oxopentanoate dehydrogenase (ferredoxin), no gene assigned.
- Phosphate + Propanoyl-CoA => Coenzyme A + Propanoyl phosphate in the cytosol. Phosphate acetyltransferase (EC 2.3.1.8), no gene assigned.
- ADP + Propanoyl phosphate <=> ATP + Propionate (n-C3:0) in the cytosol. Propionate kinase (EC 2.7.2.15), encoded by WP_010147068.1 or WP_010149390.1.
- Allantoate + 2 H+ + 2 H2O => CO2 + 2 Ammonium + (-)-Ureidoglycolate in the cytosol. Allantoate amidohydrolase (EC 3.5.3.9), encoded by WP_081480442.1.
- N-Acetyl-D-mannosamine + ATP => N-Acetyl-D-mannosamine 6-phosphate + ADP + H+ in the cytosol. N-acetyl-D-mannosamine kinase (EC 2.7.1.60), no gene assigned.
- L-Arginine + H2O => L-Citrulline + Ammonium in the cytosol. Arginine deiminase (EC 3.5.3.6), encoded by WP_010148939.1.
- H2O + Cyclic diguanosine monophosphate => H+ + 5-Phosphoguanylyl(3->5)guanosine in the cytosol. 3,5-cyclic-nucleotide phosphodiesterase, encoded by WP_010146318.1 or WP_010147910.1 or WP_010147911.1.
- ATP + Deoxyribose => 2-Deoxy-D-ribose 5-phosphate + ADP + H+ in the cytosol. Deoxyribokinase (EC 2.7.1.15), no gene assigned.
- 2-Deoxy-D-ribose 5-phosphate => Acetaldehyde + Glyceraldehyde 3-phosphate in the cytosol. Deoxyribose-phosphate aldolase (EC 4.1.2.4), encoded by WP_010147853.1.
- Acetaldehyde + H2O + Nicotinamide adenine dinucleotide => Acetate + 2 H+ + Nicotinamide adenine dinucleotide - reduced in the cytosol. Aldehyde dehydrogenase (acetaldehyde, NAD) (EC 1.2.1.5), encoded by WP_010146430.1 or WP_010146519.1 or WP_010149181.1.
- H2O + Sucrose 6-phosphate => D-Fructose + D-Glucose 6-phosphate in the cytosol. Beta-fructofuranosidase (EC 3.2.1.26), encoded by WP_010146654.1.
- Fructoselysine Phosphate + H2O <=> D-Glucose 6-phosphate + L-Lysine in the cytosol. Fructoselysine phosphate deglycase, encoded by WP_010147123.1.
- D-Glucose 6-phosphate + UDPglucose => H+ + Alpha,alpha'-Trehalose 6-phosphate + UDP in the cytosol. Alpha,alpha-trehalose-phosphate synthase (UDP-forming) (EC 2.4.1.15), encoded by WP_081480512.1.
- H2O + Alpha,alpha'-Trehalose 6-phosphate => D-Glucose 6-phosphate + D-Glucose in the cytosol. Trehalose-6-phosphate hydrolase (EC 3.2.1.93), encoded by WP_010148957.1.
- H2O + Alpha,alpha'-Trehalose 6-phosphate => Phosphate + Trehalose in the cytosol. Trehalose-phosphatase (EC 3.1.3.12), encoded by WP_010147068.1.
- Trehalose <=> Maltose in the cytosol. Maltose trehalose isomerase (EC 5.4.99.16), encoded by WP_010149109.1 or WP_033228851.1.
- Maltose + Maltotriose => D-Glucose + Maltotetraose in the cytosol. Amylomaltase (maltotriose) (EC 2.4.1.25), encoded by WP_010148889.1.
- Maltose + Maltotetraose => D-Glucose + Maltopentaose in the cytosol. Amylomaltase (maltotetraose) (EC 2.4.1.25), encoded by WP_010148889.1.
- Maltose + Maltopentaose => D-Glucose + Maltohexaose in the cytosol. Amylomaltase (maltopentaose) (EC 2.4.1.25), encoded by WP_010148889.1.
- Maltose + Maltohexaose => D-Glucose + Maltoheptaose in the cytosol. Amylomaltase (maltohexaose) (EC 2.4.1.25), encoded by WP_010148889.1.
- H2O + Maltoheptaose => D-Glucose + Maltohexaose in the cytosol. Maltodextrin glucosidase (maltoheptaose) (EC 3.2.1.20), encoded by WP_010146761.1 or WP_010147066.1 or WP_010147465.1 or WP_010148957.1.
- H2O + Maltohexaose => D-Glucose + Maltopentaose in the cytosol. Maltodextrin glucosidase (maltohexaose) (EC 3.2.1.20), encoded by WP_010146761.1 or WP_010147066.1 or WP_010147465.1 or WP_010148957.1.
- H2O + Maltopentaose => D-Glucose + Maltotetraose in the cytosol. Maltodextrin glucosidase (maltopentaose) (EC 3.2.1.74), encoded by WP_010146761.1 or WP_010147066.1 or WP_010147465.1 or WP_010148957.1.
- H2O + Maltotetraose => D-Glucose + Maltotriose in the cytosol. Maltodextrin glucosidase (maltotetraose), encoded by WP_010146761.1 or WP_010147066.1 or WP_010147465.1 or WP_010148957.1.
- H2O + Maltotriose => D-Glucose + Maltose in the cytosol. Maltodextrin glucosidase (maltotriose) (EC 3.2.1.20), encoded by WP_010146761.1 or WP_010147066.1 or WP_010147465.1 or WP_010148957.1.
- Maltotetraose => Maltosyltrehalose in the cytosol. Maltooligosyltrehalose synthase (maltotetraose), no gene assigned.
- H2O + Maltosyltrehalose => Maltose + Trehalose in the cytosol. Maltooligosyltrehalose trehalohydrolase (maltosyltrehalose), encoded by WP_010149026.1.
- Maltopentaose => Maltotriosyltrehalose in the cytosol. Maltooligosyltrehalose synthase (maltopentaose), no gene assigned.
- H2O + Maltotriosyltrehalose => Maltotriose + Trehalose in the cytosol. Maltooligosyltrehalose trehalohydrolase (maltotriosyltrehalose), encoded by WP_010149026.1.
- Maltohexaose => Maltotetraosyltrehalose in the cytosol. Maltooligosyltrehalose synthase (maltohexaose), no gene assigned.
- H2O + Maltotetraosyltrehalose => Maltotetraose + Trehalose in the cytosol. Maltooligosyltrehalose trehalohydrolase (maltotetraosyltrehalose), encoded by WP_010149026.1.
- Maltoheptaose => Maltopentaosyltrehalose in the cytosol. Maltooligosyltrehalose synthase (maltoheptaose), no gene assigned.
- H2O + Maltopentaosyltrehalose => Maltopentaose + Trehalose in the cytosol. Maltooligosyltrehalose trehalohydrolase (maltopentaosyltrehalose), encoded by WP_010149026.1.
- Psicoselysine <=> Fructoselysine in the cytosol. Fructoselysine 3-epimerase, encoded by WP_010148187.1.
- ATP + Fructoselysine => ADP + Fructoselysine Phosphate + H+ in the cytosol. Fructoselysine Kinase, encoded by WP_010147122.1.
- H2O + Melibiose => D-Galactose + D-Glucose in the cytosol. A-galactosidase (melibiose) (EC 3.2.1.22), encoded by WP_010147066.1 or WP_010147465.1 or WP_010149387.1.
- ATP + D-Galactose <=> ADP + Alpha-D-Galactose 1-phosphate + H+ in the cytosol. Galactokinase (EC 2.7.1.6), encoded by WP_010149389.1.
- Alpha-D-Galactose 1-phosphate + UDPglucose <=> D-Glucose 1-phosphate + UDPgalactose in the cytosol. UDPglucose--hexose-1-phosphate uridylyltransferase (EC 2.7.7.12), no gene assigned.
- UDPglucose <=> UDPgalactose in the cytosol. UDPglucose 4-epimerase (EC 5.1.3.2), encoded by WP_010147382.1 or WP_010147495.1.
- ATP + D-Gluconate => 6-Phospho-D-gluconate + ADP + H+ in the cytosol. Gluconokinase (EC 2.7.1.12), encoded by WP_010146013.1 or WP_010148956.1.
- H+ + Hydroxypyruvate + Nicotinamide adenine dinucleotide - reduced => (R)-Glycerate + Nicotinamide adenine dinucleotide in the cytosol. Hydroxypyruvate reductase (NADH) (EC 1.1.1.81), encoded by WP_010149458.1.
- Myo-Inositol + Nicotinamide adenine dinucleotide phosphate <=> H+ + Nicotinamide adenine dinucleotide phosphate - reduced + 2-Inosose in the cytosol. Ketoinositol reductase, encoded by WP_010146345.1.
- H2O + L-Lactaldehyde + Nicotinamide adenine dinucleotide => 2 H+ + L-Lactate + Nicotinamide adenine dinucleotide - reduced in the cytosol. Lactaldehyde dehydrogenase (EC 1.2.1.22), encoded by WP_010149181.1.
- H+ + L-Lactaldehyde + Nicotinamide adenine dinucleotide - reduced <=> (S)-Propane-1,2-diol + Nicotinamide adenine dinucleotide in the cytosol. Lacaldehyde reductase (S-propane-1,2-diol forming) (EC 1.1.1.77), no gene assigned.
- Succinyl-CoA => (S)-Methylmalonyl-CoA in the cytosol. Methylmalonyl-CoA mutase, encoded by WP_081480468.1.
- H+ + (S)-Methylmalonyl-CoA => CO2 + Propanoyl-CoA in the cytosol. Methylmalonyl-CoA decarboxylase (EC 4.1.1.9), no gene assigned.
- (R)-Methylmalonyl-CoA <=> (S)-Methylmalonyl-CoA in the cytosol. Methylmalonyl-CoA epimerase (EC 5.1.99.1), encoded by WP_010149119.1.
- Succinyl-CoA => (R)-Methylmalonyl-CoA in the cytosol. Methylmalonyl-CoA mutase (EC 5.4.99.2), encoded by WP_081480468.1 or (WP_010147456.1 and WP_010147457.1).
- 2-Phosphoglycolate + H2O => Glycolate + Phosphate in the cytosol. Phosphoglycolate phosphatase (EC 3.1.3.18), encoded by WP_010146273.1 or WP_010148274.1.
- Glycolate + Ubiquinone-8 => Glyoxylate + Ubiquinol-8 in the cytosol. Glycolate oxidase, encoded by WP_010147590.1 and WP_010147591.1 and WP_051125142.1.
- Glycolate + Menaquinone 8 => Glyoxylate + Menaquinol 8 in the cytosol. Glycolate oxidase, encoded by WP_010147590.1 and WP_010147591.1 and WP_051125142.1.
- 2-Demethylmenaquinone 8 + Glycolate => 2-Demethylmenaquinol 8 + Glyoxylate in the cytosol. Glycolate oxidase, encoded by WP_010147590.1 and WP_010147591.1 and WP_051125142.1.
- D-Mannose 1-phosphate <=> D-Mannose 6-phosphate in the cytosol. Phosphomannomutase (EC 5.4.2.8), encoded by WP_010147841.1 or WP_010148034.1 or WP_010148783.1.
- H2O + D-Mannose 6-phosphate => D-Mannose + Phosphate in the cytosol. Mannose 6-phosphate phosphatase, encoded by WP_010147417.1 or WP_010148633.1.
- ATP + D-Mannose => ADP + H+ + D-Mannose 6-phosphate in the cytosol. Hexokinase (D-mannose:ATP) (EC 2.7.1.7), no gene assigned.
- H2O + Sucrose => D-Fructose + D-Glucose in the cytosol. Sucrose hydrolyzing enzyme (EC 3.2.1.48), encoded by WP_010146654.1 or WP_010148957.1.
- Formyl-CoA + Oxalate <=> Formate + Oxalyl-CoA in the cytosol. Formyl-CoA Transferase (EC 2.8.3.16), encoded by WP_010146596.1.
- H+ + Oxalyl-CoA => CO2 + Formyl-CoA in the cytosol. Oxalyl-CoA decarboxylase (EC 4.1.1.8), no gene assigned.
- Glycerol 3-phosphate + H2O => Glycerol + Phosphate in the cytosol. Glycerol-3-phosphatase (EC 3.1.3.21), encoded by WP_010147417.1 or WP_010147777.1.
- ATP + Glycerol => ADP + Glycerol 3-phosphate + H+ in the cytosol. Glycerol kinase (EC 2.7.1.30), encoded by WP_010147644.1.
- H2O + Alpha-D-Ribose 5-phosphate => Phosphate + D-Ribose in the cytosol. Ribose 5-phosphate phosphatase, encoded by WP_010147417.1.
- ATP + D-Ribose => ADP + H+ + Alpha-D-Ribose 5-phosphate in the cytosol. Ribokinase (EC 2.7.1.15), encoded by WP_010146814.1.

Genes: WP_081480497.1, WP_010146970.1, WP_010145994.1, WP_010146430.1, WP_010146519.1, WP_010149181.1, WP_081480442.1, WP_010148889.1, WP_010148939.1, WP_010146318.1, WP_010147910.1, WP_010147911.1, WP_081480524.1, WP_010147853.1, WP_010147417.1, WP_010146654.1, WP_010146596.1, WP_010147123.1, WP_010148187.1, WP_010147122.1, WP_010147777.1, WP_010146960.1, WP_010148128.1, WP_010149389.1, WP_010147066.1, WP_010147465.1, WP_010149387.1, WP_010147590.1, WP_010147591.1, WP_051125142.1, WP_010147644.1, WP_010146013.1, WP_010148956.1, WP_010149334.1, WP_010148031.1, WP_010149458.1, WP_010146345.1, WP_010146776.1, WP_010146859.1, WP_010147867.1, WP_010146761.1, WP_010148957.1, WP_010149119.1, WP_081480468.1, WP_010147456.1, WP_010147457.1, WP_010148633.1, WP_010149026.1, WP_010149109.1, WP_033228851.1, WP_010147958.1, WP_010149229.1, WP_010148822.1, WP_010148824.1, WP_010148825.1, WP_010148826.1, WP_010148827.1, WP_010149338.1, WP_010146273.1, WP_010148274.1, WP_010147841.1, WP_010148034.1, WP_010148783.1, WP_010147068.1, WP_010149390.1, WP_010146814.1, WP_081480512.1, WP_010147382.1, WP_010147495.1